# Chromatin organisation > DNA methylation > RNA-directed DNA methylation (RdDM) pathway > RNA polymerase-IV/V auxiliary factor (RDM4)

Organism: Phyllostachys edulis
Source: MapMan bin assignment (PLAZA 5.0)

Genes assigned to this bin (2):
- PH02Gene17511
- PH02Gene38262

Identifier: 12.5.1.6
Parent bin: Chromatin organisation > DNA methylation > RNA-directed DNA methylation (RdDM) pathway
